# RNA processing > RNA modification > tRNA methylation > tRNA cytidine-methyltransferase (TRM4)

Organism: Aegilops tauschii
Source: MapMan bin assignment (PLAZA 5.0)

Genes assigned to this bin (2):
- AET5Gv20589000
- AET4Gv20126400

Identifier: 16.5.7.9
Parent bin: RNA processing > RNA modification > tRNA methylation
